Coenzyme A biosynthesis in Microvirga thermotolerans

Class: Cofactor biosynthesis. Proteins placed by automatic annotation (unreviewed entries).

Sub-pathway: CoA from (R)-pantothenate
Step 1 of 5: pantothenate kinase (EC 2.7.1.33). Genes: coaA (GDR74_01275, A0A5P9JRG3)
  (R)-pantothenate + ATP = (R)-4'-phosphopantothenate + ADP + H(+) [RHEA:16373]
Step 3 of 5: phosphopantothenoylcysteine decarboxylase (EC 4.1.1.36); phosphopantothenate--cysteine ligase (CTP) (EC 6.3.2.5). Genes: coaBC (GDR74_18020, A0A5P9K095)
  N-[(R)-4-phosphopantothenoyl]-L-cysteine + H(+) = (R)-4'-phosphopantetheine + CO2 [RHEA:16793]
  (R)-4'-phosphopantothenate + L-cysteine + CTP = N-[(R)-4-phosphopantothenoyl]-L-cysteine + CMP + diphosphate + H(+) [RHEA:19397]
Step 4 of 5: pantetheine-phosphate adenylyltransferase (EC 2.7.7.3). Genes: coaD (GDR74_11065, A0A5P9K390)
  (R)-4'-phosphopantetheine + ATP + H(+) = 3'-dephospho-CoA + diphosphate [RHEA:19801]
Step 5 of 5: dephospho-CoA kinase (EC 2.7.1.24). Genes: coaE (GDR74_01320, A0A5P9JS83)
  3'-dephospho-CoA + ATP = ADP + CoA + H(+) [RHEA:18245]
